Organism: Blastococcus aggregatus. Proteins placed by automatic annotation (unreviewed entries).

Sub-pathway: XMP from IMP
Step 1 of 1: IMP dehydrogenase (EC 1.1.1.205). Genes: guaB (SAMN05660748_1764, A0A285V4S0)
  IMP + NAD(+) + H2O = XMP + NADH + H(+) [RHEA:11708]

Pathway: XMP biosynthesis via de novo pathway (purine metabolism) in Blastococcus aggregatus.
